D-alanine biosynthesis in Paenibacillus nanensis

Class: Amino-acid biosynthesis. Proteins placed by automatic annotation (unreviewed entries).

Sub-pathway: D-alanine from L-alanine
Step 1 of 1: alanine racemase (EC 5.1.1.1). Genes: alr (D3P08_18900, A0A3A1UUB6), alr (D3P08_18140, A0A3A1UXF9)
  L-alanine = D-alanine [RHEA:20249]
